Glycogen biosynthesis in Thermosipho atlanticus DSM 15807

Class: Glycan biosynthesis. Proteins placed by automatic annotation (unreviewed entries).

Member: glucose-1-phosphate adenylyltransferase (EC 2.7.7.27). Genes: glgC (SAMN02745199_0644, A0A1M5RW17)
  alpha-D-glucose 1-phosphate + ATP + H(+) = ADP-alpha-D-glucose + diphosphate [RHEA:12120]
Member: starch synthase (EC 2.4.1.21). Genes: glgA (SAMN02745199_0789, A0A1M5S3Z2)
  [(1->4)-alpha-D-glucosyl](n) + ADP-alpha-D-glucose = [(1->4)-alpha-D-glucosyl](n+1) + ADP + H(+) [RHEA:18189]
